MTCL2
Organism: Homo sapiens

Predicted complexes listed under this subunit:
MTCL2, ZNF26 [hu.MAP3]
MTCL2, CEP128, TSNAX [hu.MAP2]